PpGpp biosynthesis in Actinopolymorpha singaporensis

Class: Purine metabolism. Proteins placed by automatic annotation (unreviewed entries).

Sub-pathway: ppGpp from GTP
Step 1 of 2: GTP diphosphokinase (EC 2.7.6.5). Genes: SAMN04489717_4065 (A0A1H1VIC0)
  GTP + ATP = guanosine 3'-diphosphate 5'-triphosphate + AMP [RHEA:22088]
